# Cell cycle organisation > mitosis and meiosis > sister chromatid separation > spindle assembly checkpoint machinery > checkpoint protein (MAD3/BUBR1)

Organism: Tripterygium wilfordii
Source: MapMan bin assignment (PLAZA 5.0)

Genes assigned to this bin (2):
- TWI73G0876
- TWI56G0687

Identifier: 13.3.4.5.5
Parent bin: Cell cycle organisation > mitosis and meiosis > sister chromatid separation > spindle assembly checkpoint machinery
